UDP-alpha-D-xylose biosynthesis in Lichenicoccus roseus

Class: Nucleotide-sugar biosynthesis. Proteins placed by automatic annotation (unreviewed entries).

Other members. Genes: FE263_03330 (A0A5R9J9F0)
